Organism: Neotoma lepida. Proteins placed by automatic annotation (unreviewed entries).

Member: heparosan-N-sulfate-glucuronate 5-epimerase (EC 5.1.3.17). Genes: A6R68_18051 (A0A1A6HMP7)
  [heparosan-N-sulfate](n) = [heparan-N-sulfate](n) [RHEA:20197]
Member: [heparan sulfate]-glucosamine N-sulfotransferase (EC 2.8.2.8). Genes: A6R68_14291 (A0A1A6HBY4)
  alpha-D-glucosaminyl-[heparan sulfate](n) + 3'-phosphoadenylyl sulfate = N-sulfo-alpha-D-glucosaminyl-[heparan sulfate](n) + adenosine 3',5'-bisphosphate + 2 H(+) [RHEA:21980]
Other members. Genes: A6R68_23409 (A0A1A6HWJ1)

Pathway: heparin biosynthesis (glycan metabolism) in Neotoma lepida.
